Organism: Hydrogenophilus thermoluteolus TH-1, genome GCF_003574215.1 (Other_Proteobacteria); 4 of 4 orthologous groups of one pathway present.

- ProB, Glutamate 5-kinase (COG0263; EC 2.7.2.11): HPTL_RS03115 (WP_119334673.1, 386 aa)
  L-glutamate + ATP = L-glutamyl 5-phosphate + ADP
- ProA, Gamma-glutamyl phosphate reductase (COG0014; EC 1.2.1.41): HPTL_RS08030 (WP_119335525.1, 428 aa)
  L-glutamate 5-semialdehyde + phosphate + NADP(+) = L-glutamyl 5-phosphate + NADPH + H(+)
- ProC, Pyrroline-5-carboxylate reductase (COG0345; EC 1.5.1.2): HPTL_RS08925 (WP_119335665.1, 268 aa)
  (1) L-proline + NAD(+) = (S)-1-pyrroline-5-carboxylate + NADH + 2 H(+). (2) L-proline + NADP(+) = (S)-1-pyrroline-5-carboxylate + NADPH + 2 H(+)
- OCDMu, Ornithine cyclodeaminase (COG2423; EC 4.3.1.12): HPTL_RS03545 (WP_119334745.1, 319 aa)
  L-ornithine = L-proline + NH4(+)

Pathway or system: Proline biosynthesis.
